Gluconeogenesis in Mesorhizobium neociceri

Class: Carbohydrate biosynthesis. Proteins placed by automatic annotation (unreviewed entries).

Member: glucose-6-phosphate isomerase (EC 5.3.1.9). Genes: pgi (H0241_05450, A0A838AYR7)
  alpha-D-glucose 6-phosphate = beta-D-fructose 6-phosphate [RHEA:11816]
Member: triose-phosphate isomerase (EC 5.3.1.1). Genes: tpiA (H0241_08735, A0A838B2N5)
  D-glyceraldehyde 3-phosphate = dihydroxyacetone phosphate [RHEA:18585]
Member: phosphoenolpyruvate carboxykinase (ATP) (EC 4.1.1.49). Genes: pckA (H0241_07745, A0A838B3V2)
  oxaloacetate + ATP = phosphoenolpyruvate + ADP + CO2 [RHEA:18617]
Member: pyruvate carboxylase (EC 6.4.1.1). Genes: pyc (H0241_12350, A0A838B5P6)
  hydrogencarbonate + pyruvate + ATP = oxaloacetate + ADP + phosphate + H(+) [RHEA:20844]
